1577792.3 (emmamglass/ProbioticsAndWomensHealth): Fructose and mannose metabolism
Organism: Terrisporobacter othiniensis
11 reactions and 17 genes.
The model file names no subsystems; reactions are grouped by the subsystem or pathway that their identifiers have in BiGG, VMH, KEGG or MetaCyc, so a group may be only a fragment of its pathway.
Gene identifiers with a prefix, such as dat:HRM2_08670, appear to be sequence matches in KEGG and can belong to other species.

reaction | equation | compartment | EC | gene rule | PMID
Protein-N(pai)-phosphohistidine:sugar N(pai)-phosphotransferase | D-Mannitol + Protein N-pros-phosphohistidine <=> 1-O-phosphonato-D-mannitol + Protein histidine | cytosol | 2.7.1.69 | dat:HRM2_08670 | -
Protein-N(pai)-phosphohistidine:sugar N(pai)-phosphotransferase | D-Fructose + Protein N-pros-phosphohistidine <=> D-fructose-1-phosphate + Protein histidine | cytosol | 2.7.1.69 | psor:RSJ16_06390 or roc:HF520_02025 or bto:WQG_5350 or vbs:EGM51_02245 or cdf:CD630_30750 | -
Fructose-1-Phosphate Kinase | ATP + D-fructose-1-phosphate <=> ADP + H+ + D-fructose-1,6-bisphosphate | cytosol | 2.7.1.56 | psor:RSJ16_06385 | -
D-Fructose 1-phosphate D-glyceraldehyde-3-phosphate-lyase | D-fructose-1-phosphate <=> Glycerone-phosphate + D-Glyceraldehyde | cytosol | 4.1.2.13 | bprl:CL2_22940 or psor:RSJ16_16015 | -
ATP:D-glyceraldehyde 3-phosphotransferase | D-Glyceraldehyde + ATP <=> ADP + H+ + Glyceraldehyde3-phosphate | cytosol | 2.7.1.28 | cbo:CBO0975 | -
Protein-N(pai)-phosphohistidine:sugar N(pai)-phosphotransferase | beta-D-Mannose + Protein N-pros-phosphohistidine <=> D-mannose-6-phosphate + Protein histidine | cytosol | 2.7.1.69 | lzh:D1B17_12095 or lalw:BTM29_03550 | -
D-Mannose 6-phosphate 1,6-phosphomutase | D-Mannose1-phosphate <=> D-mannose-6-phosphate | cytosol | 5.4.2.8 | nwe:SAMEA3174300_0446 | -
D-mannose-6-phosphate aldose-ketose-isomerase | D-mannose-6-phosphate <=> 6-O-phosphonato-beta-D-fructofuranose | cytosol | 5.3.1.8 | roc:HF520_10585 | -
beta-D-Fructan fructohydrolase | Levan + H2O <=> D-Fructose | cytosol | 3.2.1.80 | bprl:CL2_27230 | -
Mannose-1-Phosphate Guanylyltransferase | GTP + D-Mannose1-phosphate => GDP-mannose + PPi | cytosol | 2.7.7.13 | ful:C4N20_04100 | -
D-Allose-6-Phosphate Aldose-Ketose-Isomerase | D-Allose 6-phosphate <=> Allulose 6-phosphate | cytosol | 5.3.1.- | cdf:CD630_34800 | -